A KEGG organism pathway
Organism: Streptomyces durmitorensis (Prokaryotes > Bacteria > Actinomycetota > Streptomyces)
Genes are placed on KEGG's reference pathway by orthology. The organism may not use every step.

Reaction sequence 1 (genes listed for only part of it)
(1) Phosphoenolpyruvate + D-Erythrose 4-phosphate => 2-Dehydro-3-deoxy-D-arabino-heptonate 7-phosphate. Phosphoenolpyruvate + D-Erythrose 4-phosphate + H2O <=> 2-Dehydro-3-deoxy-D-arabino-heptonate 7-phosphate + Orthophosphate (R01826, EC 2.5.1.54). Catalysed by 3-deoxy-7-phosphoheptulonate synthase: M4V62_13105, M4V62_30510; 3-deoxy-7-phosphoheptulonate synthase: aroF (M4V62_39025).
(2) 2-Dehydro-3-deoxy-D-arabino-heptonate 7-phosphate => 3-Dehydroquinate. 2-Dehydro-3-deoxy-D-arabino-heptonate 7-phosphate <=> 3-Dehydroquinate + Orthophosphate (R03083, EC 4.2.3.4). Catalysed by 3-dehydroquinate synthase: aroB (M4V62_34625).
(3) 3-Dehydroquinate <=> 3-Dehydroshikimate. 3-Dehydroquinate <=> 3-Dehydroshikimate + H2O (R03084, EC 4.2.1.10). Catalysed by 3-dehydroquinate dehydratase II: aroQ (M4V62_31595).
(4) 3-Dehydroshikimate <=> Shikimate. Reaction R02413. No gene is listed for this step.
(5) Shikimate => Shikimate 3-phosphate. ATP + Shikimate <=> ADP + Shikimate 3-phosphate (R02412, EC 2.7.1.71). Catalysed by shikimate kinase: M4V62_34620.
(6) Shikimate 3-phosphate <=> 5-O-(1-Carboxyvinyl)-3-phosphoshikimate. Phosphoenolpyruvate + Shikimate 3-phosphate <=> Orthophosphate + 5-O-(1-Carboxyvinyl)-3-phosphoshikimate (R03460, EC 2.5.1.19). Catalysed by 3-phosphoshikimate 1-carboxyvinyltransferase: aroA (M4V62_15530).
(7) 5-O-(1-Carboxyvinyl)-3-phosphoshikimate => Chorismate. 5-O-(1-Carboxyvinyl)-3-phosphoshikimate <=> Chorismate + Orthophosphate (R01714, EC 4.2.3.5). Catalysed by chorismate synthase: aroC (M4V62_34615).

Reaction sequence 2
(1) Chorismate => Anthranilate. Chorismate + Ammonia <=> Anthranilate + Pyruvate + H2O (R00985, EC 4.1.3.27). Catalysed by anthranilate synthase component I: M4V62_30915. Alternatively: Chorismate + L-Glutamine <=> Anthranilate + Pyruvate + L-Glutamate (R00986, EC 4.1.3.27). Catalysed by anthranilate synthase component I: M4V62_30915.
(2) Anthranilate <=> N-(5-Phospho-D-ribosyl)anthranilate. N-(5-Phospho-D-ribosyl)anthranilate + Diphosphate <=> Anthranilate + 5-Phospho-alpha-D-ribose 1-diphosphate (R01073, EC 2.4.2.18). Catalysed by anthranilate phosphoribosyltransferase: trpD (M4V62_30345).
(3) N-(5-Phospho-D-ribosyl)anthranilate <=> 1-(2-Carboxyphenylamino)-1-deoxy-D-ribulose 5-phosphate (R03509, EC 5.3.1.24). Catalysed by phosphoribosyl isomerase A: priA (M4V62_30870).
(4) 1-(2-Carboxyphenylamino)-1-deoxy-D-ribulose 5-phosphate <=> Indoleglycerol phosphate. 1-(2-Carboxyphenylamino)-1-deoxy-D-ribulose 5-phosphate <=> Indoleglycerol phosphate + CO2 + H2O (R03508, EC 4.1.1.48). Catalysed by indole-3-glycerol phosphate synthase: trpC (M4V62_30935).
(5) Indoleglycerol phosphate <=> L-Tryptophan. L-Serine + Indoleglycerol phosphate <=> L-Tryptophan + D-Glyceraldehyde 3-phosphate + H2O (R02722, EC 4.2.1.20). Catalysed by tryptophan synthase alpha chain: trpA (M4V62_30945); tryptophan synthase beta chain: trpB (M4V62_30940).

Reaction sequence 3
(1) Chorismate <=> Prephenate (R01715, EC 5.4.99.5). Catalysed by chorismate mutase: M4V62_31095; chorismate mutase: M4V62_38020, M4V62_17960; chorismate mutase: aroH (M4V62_32760).
(2) Prephenate => Phenylpyruvate. Prephenate <=> Phenylpyruvate + H2O + CO2 (R01373, EC 4.2.1.51, 4.2.1.91). Catalysed by cyclohexadienyl dehydratase: M4V62_36355; prephenate dehydratase: pheA (M4V62_21990).
(3) Phenylpyruvate <=> L-Phenylalanine. L-Phenylalanine + 2-Oxoglutarate <=> Phenylpyruvate + L-Glutamate (R00694, EC 2.6.1.1, 2.6.1.9). Catalysed by aspartate aminotransferase: M4V62_18440; histidinol-phosphate aminotransferase: hisC (M4V62_21890), M4V62_30850, cobC (M4V62_32150).

Reaction sequence 4
(1) Chorismate <=> Prephenate. Reaction R01715 (M4V62_31095, M4V62_38020, M4V62_17960, aroH), as in step 1 of reaction sequence 3.
(2) Prephenate <=> 3-(4-Hydroxyphenyl)pyruvate. Prephenate + NAD+ <=> 3-(4-Hydroxyphenyl)pyruvate + CO2 + NADH + H+ (R01728, EC 1.3.1.12). Catalysed by prephenate dehydrogenase: M4V62_39105, M4V62_32765.
(3) 3-(4-Hydroxyphenyl)pyruvate <=> L-Tyrosine. L-Tyrosine + 2-Oxoglutarate <=> 3-(4-Hydroxyphenyl)pyruvate + L-Glutamate (R00734, EC 2.6.1.1, 2.6.1.9). Catalysed by aspartate aminotransferase: M4V62_18440; histidinol-phosphate aminotransferase: hisC, M4V62_30850, cobC.

Further reactions
L-Arogenate => L-Phenylalanine. L-Arogenate <=> L-Phenylalanine + H2O + CO2 (R00691, EC 4.2.1.51, 4.2.1.91). Catalysed by cyclohexadienyl dehydratase: M4V62_36355; prephenate dehydratase: pheA.
3-Dehydroshikimate => 3,4-Dihydroxybenzoate. 3-Dehydroshikimate <=> 3,4-Dihydroxybenzoate + H2O (R01627, EC 4.2.1.118). Catalysed by 3-dehydroshikimate dehydratase: M4V62_37920.
Shikimate <=> 3-Dehydroshikimate. Shikimate + NAD+ <=> 3-Dehydroshikimate + NADH + H+ (R06847, EC 1.1.1.24). Catalysed by quinate/shikimate dehydrogenase (NAD+): M4V62_37915.
Indoleglycerol phosphate <=> Indole. Indoleglycerol phosphate <=> Indole + D-Glyceraldehyde 3-phosphate (R02340, EC 4.2.1.20). Catalysed by tryptophan synthase alpha chain: trpA; tryptophan synthase beta chain: trpB.
Indole => L-Tryptophan. L-Serine + Indole <=> L-Tryptophan + H2O (R00674, EC 4.2.1.20). Catalysed by tryptophan synthase alpha chain: trpA; tryptophan synthase beta chain: trpB.
Quinate <=> 3-Dehydroquinate. Quinate + NAD+ <=> 3-Dehydroquinate + NADH + H+ (R01872, EC 1.1.1.24). Catalysed by quinate/shikimate dehydrogenase (NAD+): M4V62_37915.

The pathway described above: Phenylalanine, tyrosine and tryptophan biosynthesis - Streptomyces durmitorensis
KEGG pathway sdur00400
Class: Metabolism > Amino acid metabolism
